EMBL GEMs Janibacter limosus NBRC 16128: Glycolysis / Gluconeogenesis
Organism: Janibacter limosus NBRC 16128
21 reactions and 30 genes.
The model file names no subsystems; reactions are grouped by the subsystem or pathway that their identifiers have in BiGG, VMH, KEGG or MetaCyc, so a group may be only a fragment of its pathway.

- Ethanol + Nicotinamide adenine dinucleotide phosphate <=> Acetaldehyde + H+ + Nicotinamide adenine dinucleotide phosphate - reduced in the cytosol. Alcohol dehydrogenase (ethanol, NADP) (EC 1.1.1.1, 1.1.1.184, 1.1.1.2), encoded by WP_068263630.1 or WP_068266356.1.
- D-Glycerate 2-phosphate <=> H2O + Phosphoenolpyruvate in the cytosol. Enolase (EC 4.2.1.11), encoded by WP_068263264.1.
- ADP + H+ + Phosphoenolpyruvate => ATP + Pyruvate in the cytosol. Pyruvate kinase (EC 2.7.1.40), encoded by WP_068258435.1 or WP_068259338.1.
- L-Lactate + Nicotinamide adenine dinucleotide <=> H+ + Nicotinamide adenine dinucleotide - reduced + Pyruvate in the cytosol. L-lactate dehydrogenase (EC 1.1.1.27), encoded by WP_068263606.1.
- Coenzyme A + Nicotinamide adenine dinucleotide + Pyruvate => Acetyl-CoA + CO2 + Nicotinamide adenine dinucleotide - reduced in the cytosol. Pyruvate dehydrogenase (EC 2.3.1.12), encoded by WP_068259365.1 and WP_068260898.1 and WP_068264100.1.
- D-Fructose 1,6-bisphosphate <=> Dihydroxyacetone phosphate + Glyceraldehyde 3-phosphate in the cytosol. Fructose-bisphosphate aldolase (EC 4.1.2.13), encoded by WP_068263667.1.
- Dihydroxyacetone phosphate <=> Glyceraldehyde 3-phosphate in the cytosol. Triose-phosphate isomerase (EC 5.3.1.1), encoded by WP_068258337.1 or WP_068258338.1.
- Glyceraldehyde 3-phosphate + Nicotinamide adenine dinucleotide + Phosphate <=> 3-Phospho-D-glyceroyl phosphate + H+ + Nicotinamide adenine dinucleotide - reduced in the cytosol. Glyceraldehyde-3-phosphate dehydrogenase (EC 1.2.1.59), encoded by WP_068258340.1 or WP_068261357.1.
- 3-Phospho-D-glycerate + ATP <=> 3-Phospho-D-glyceroyl phosphate + ADP in the cytosol. Phosphoglycerate kinase (EC 2.7.2.3), encoded by WP_068258338.1.
- D-Fructose 1,6-bisphosphate + H2O => D-Fructose 6-phosphate + Phosphate in the cytosol. Fructose-bisphosphatase (EC 3.1.3.11), encoded by WP_068259719.1 or WP_068266452.1.
- Beta D glucose 6 phosphate <=> D-Fructose 6-phosphate in the cytosol. Glucose 6 phosphate isomerase (EC 5.3.1.9), encoded by WP_068258324.1.
- D-Glucose 6-phosphate <=> D-Fructose 6-phosphate in the cytosol. Glucose-6-phosphate isomerase (EC 5.3.1.9), encoded by WP_068258324.1.
- Nicotinamide adenine dinucleotide + Dihydrolipolprotein => H+ + Nicotinamide adenine dinucleotide - reduced + Lipoylprotein in the cytosol. Glycine-cleavage complex (EC 1.8.1.4), encoded by WP_068263197.1 and WP_068266090.1.
- ATP + D-Glucose => ADP + D-Glucose 6-phosphate + H+ in the cytosol. Hexokinase (D-glucose:ATP) (EC 2.7.1.2), encoded by WP_068265507.1 or WP_068265552.1.
- GTP + Oxaloacetate => CO2 + GDP + Phosphoenolpyruvate in the cytosol. PEPCK re (EC 4.1.1.32), encoded by WP_068261641.1.
- D-Glycerate 2-phosphate <=> 3-Phospho-D-glycerate in the cytosol. Phosphoglycerate mutase (EC 5.4.2.12), encoded by WP_068259385.1 or WP_068261267.1 or WP_068266143.1 or WP_084349518.1.
- Glycogen => Branching glycogen in the cytosol. 1,4-alpha-glucan branching enzyme (glycogen -> bglycogen) (EC 2.4.1.18), encoded by WP_084349280.1.
- Branching glycogen => Glycogen in the cytosol. Glycogen debranching enzyme (bglycogen -> glycogen) (EC 2.4.1.18), encoded by WP_068262434.1.
- Glycogen + Phosphate => D-Glucose 1-phosphate in the cytosol. Glycogen phosphorylase, encoded by WP_068262586.1 or WP_084349280.1.
- ATP + D-Glucose 1-phosphate + H+ => ADPglucose + Diphosphate in the cytosol. Glucose-1-phosphate adenylyltransferase (EC 2.7.7.27), encoded by WP_068264966.1.
- ADPglucose => ADP + Glycogen + H+ in the cytosol. Glycogen synthase (ADPGlc) (EC 2.4.1.21), no gene assigned.